Organism: Microbacterium marinum. Proteins placed by automatic annotation (unreviewed entries).

Sub-pathway: L-homoserine from L-aspartate
Step 1 of 3: aspartate kinase (EC 2.7.2.4). Genes: BKA24_002624 (A0A7W7BSA4)
  L-aspartate + ATP = 4-phospho-L-aspartate + ADP [RHEA:23776]
Step 2 of 3: aspartate-semialdehyde dehydrogenase (EC 1.2.1.11). Genes: asd (BKA24_002620, A0A7W7FIZ1)
  L-aspartate 4-semialdehyde + phosphate + NADP(+) = 4-phospho-L-aspartate + NADPH + H(+) [RHEA:24284]
Step 3 of 3: homoserine dehydrogenase (EC 1.1.1.3). Genes: BKA24_001163 (A0A7W7BRP2)
  L-homoserine + NAD(+) = L-aspartate 4-semialdehyde + NADH + H(+) [RHEA:15757]
  L-homoserine + NADP(+) = L-aspartate 4-semialdehyde + NADPH + H(+) [RHEA:15761]

Sub-pathway: O-acetyl-L-homoserine from L-homoserine
Step 1 of 1: homoserine O-acetyltransferase (EC 2.3.1.31). Genes: metXA (BKA24_001113, A0A7W7BPE1)
  L-homoserine + acetyl-CoA = O-acetyl-L-homoserine + CoA [RHEA:13701]

Pathway: L-methionine biosynthesis via de novo pathway (amino-acid biosynthesis) in Microbacterium marinum.
